Lipoprotein biosynthesis (N-acyl transfer) in Pseudomonas chlororaphis

Class: Protein modification. Proteins placed by automatic annotation (unreviewed entries).

Member: apolipoprotein N-acyltransferase (EC 2.3.1.269). Genes: lnt (VM99_08265, A0A0G3GBV6)
  N-terminal S-1,2-diacyl-sn-glyceryl-L-cysteinyl-[lipoprotein] + a glycerophospholipid = N-acyl-S-1,2-diacyl-sn-glyceryl-L-cysteinyl-[lipoprotein] + a 2-acyl-sn-glycero-3-phospholipid + H(+) [RHEA:48228]
